Organism: Solanum lycopersicum
Source: MapMan bin assignment (MapMan store resource 539)

Genes assigned to this bin (4):
LOC138347340 Solyc03g033280 Solyc06g054660 LOC104648484

MapMan bin: Cell wall organisation > cellulose > cellulose synthase complex (CSC) > secondary cell wall CSC > regulatory protein (TED)
Identifier: 21.1.1.5.1
Parent bin: Cell wall organisation > cellulose > cellulose synthase complex (CSC) > secondary cell wall CSC
